Organism: Vanilla planifolia
Source: MapMan bin assignment (PLAZA 5.0)

Genes assigned to this bin (1):
- HPP92_020517

MapMan bin: Cell cycle organisation > organelle division > plastid division > FtsZ prokaryotic-tubulin filaments > component FtsZ1
Identifier: 13.6.1.1.1
Parent bin: Cell cycle organisation > organelle division > plastid division > FtsZ prokaryotic-tubulin filaments
